Organism: Corynebacterium kroppenstedtii DSM 44385. Proteins placed by automatic annotation (unreviewed entries).

Sub-pathway: (S)-malate from isocitrate
Step 2 of 2: malate synthase (EC 2.3.3.9). Genes: aceB (ckrop_1956, C4LLG1)
  glyoxylate + acetyl-CoA + H2O = (S)-malate + CoA + H(+) [RHEA:18181]

Pathway: glyoxylate cycle (carbohydrate metabolism) in Corynebacterium kroppenstedtii DSM 44385.
